Tricarboxylic acid cycle in Malaciobacter molluscorum LMG 25693

Class: Carbohydrate metabolism. Proteins placed by automatic annotation (unreviewed entries).

Sub-pathway: (S)-malate from fumarate
Step 1 of 1: fumarate hydratase (EC 4.2.1.2). Genes: fumC (CPU12_08820, A0A2G1DGU2)
  (S)-malate = fumarate + H2O [RHEA:12460]

Sub-pathway: oxaloacetate from (S)-malate (quinone route)
Step 1 of 1: malate dehydrogenase (quinone) (EC 1.1.5.4). Genes: CPU12_05020 (A0A2G1DJQ6)
  (S)-malate + a quinone = a quinol + oxaloacetate [RHEA:46012]

Sub-pathway: isocitrate from oxaloacetate
Step 1 of 2: citrate synthase (unknown stereospecificity) (EC 2.3.3.16); citrate (Si)-synthase (EC 2.3.3.1). Genes: CPU12_07600 (A0A2G1DHP5)
  oxaloacetate + acetyl-CoA + H2O = citrate + CoA + H(+) [RHEA:16845]
Step 1 of 2: citrate synthase (unknown stereospecificity) (EC 2.3.3.16); citrate (Si)-synthase (EC 2.3.3.1); 2-methylcitrate synthase (EC 2.3.3.5). Genes: CPU12_07845 (A0A2G1DHL0)
  oxaloacetate + acetyl-CoA + H2O = citrate + CoA + H(+) [RHEA:16845]
  propanoyl-CoA + oxaloacetate + H2O = (2S,3S)-2-methylcitrate + CoA + H(+) [RHEA:23780]
Step 2 of 2: aconitate hydratase (EC 4.2.1.3); 2-methylisocitrate dehydratase (EC 4.2.1.99). Genes: CPU12_00480 (A0A2G1DLC0)
  citrate = D-threo-isocitrate [RHEA:10336]
  (2S,3R)-3-hydroxybutane-1,2,3-tricarboxylate = 2-methyl-cis-aconitate + H2O [RHEA:17941]

Sub-pathway: succinate from succinyl-CoA (ligase route)
Step 1 of 1: succinate--CoA ligase (ADP-forming) (EC 6.2.1.5); succinate--CoA ligase (GDP-forming) (EC 6.2.1.4). Genes: sucD (CPU12_07710, A0A2G1DHK9), sucC (CPU12_07705, A0A2G1DHR5)
  succinate + ATP + CoA = succinyl-CoA + ADP + phosphate [RHEA:17661]
  GTP + succinate + CoA = succinyl-CoA + GDP + phosphate [RHEA:22120]
